Fatty acid degradation in Geobacillus sp. (strain Y4.1MC1)
Subsystem of Path2Models BMID000000140751, a genome-scale metabolic model of Geobacillus sp. (strain Y4.1MC1). It holds 31 reactions and 42 genes.
The model assigns no subsystems; reactions are grouped by the KEGG pathway of their KEGG reaction, so a group may be only a fragment of its pathway. Arrows are two-way because the pipeline did not curate directions.

- H2O + crotonoyl-CoA(4-) <-> (S)-3-hydroxybutanoyl-CoA(4-) in the intracellular. (S)-3-Hydroxybutanoyl-CoA hydro-lyase (EC 4.2.1.-, 4.2.1.116, 4.2.1.17, 4.2.1.55), encoded by GY4MC1_0879 or GY4MC1_1489 or MetaCyc_GHT2_939_MONOMER or MetaCyc_GHT2_1560_MONOMER or MetaCyc_GHT2_1561_MONOMER or MetaCyc_GHT2_1565_MONOMER or MetaCyc_GHT2_1775_MONOMER or MetaCyc_GHT2_2279_MONOMER or MetaCyc_GHT2_2340_MONOMER or MetaCyc_GHT2_2497_MONOMER or MetaCyc_GHT2_2867_MONOMER.
- H(+) + NADH(2-) + acetoacetyl-CoA(4-) <-> (S)-3-hydroxybutanoyl-CoA(4-) + NAD(+) in the intracellular. (S)-3-Hydroxybutanoyl-CoA:NAD+ oxidoreductase (EC 1.1.1.157, 1.1.1.211, 1.1.1.35), encoded by GY4MC1_0494 or GY4MC1_1492 or GY4MC1_2260 or GY4MC1_2554 or GY4MC1_3738.
- H(+) + NADH(2-) + 3-oxohexanoyl-CoA <-> (S)-3-hydroxyhexanoyl-CoA + NAD(+) in the intracellular. (S)-hydroxyhexanoyl-CoA:NAD+ oxidoreductase (EC 1.1.1.211, 1.1.1.35), encoded by GY4MC1_0494.
- H2O + trans-hex-2-enoyl-CoA <-> (S)-3-hydroxyhexanoyl-CoA in the intracellular. (S)-Hydroxyhexanoyl-CoA hydro-lyase (EC 4.2.1.-, 4.2.1.17, 4.2.1.74), encoded by GY4MC1_0879 or GY4MC1_1489.
- H(+) + NADH(2-) + 3-oxooctanoyl-CoA <-> (S)-3-hydroxyoctanoyl-CoA + NAD(+) in the intracellular. (S)-hydroxyoctanoyl-CoA:NAD+ oxidoreductase (EC 1.1.1.211, 1.1.1.35), encoded by GY4MC1_0494.
- H2O + trans-oct-2-enoyl-CoA <-> (S)-3-hydroxyoctanoyl-CoA in the intracellular. (S)-Hydroxyoctanoyl-CoA hydro-lyase (EC 4.2.1.17, 4.2.1.74), encoded by GY4MC1_0879 or GY4MC1_1489.
- H(+) + NADH(2-) + 3-oxodecanoyl-CoA <-> (S)-3-hydroxydecanoyl-CoA + NAD(+) in the intracellular. (S)-hydroxydecanoyl-CoA:NAD+ oxidoreductase (EC 1.1.1.211, 1.1.1.35), encoded by GY4MC1_0494.
- H2O + trans-dec-2-enoyl-CoA <-> (S)-3-hydroxydecanoyl-CoA in the intracellular. (S)-Hydroxydecanoyl-CoA hydro-lyase (EC 4.2.1.17, 4.2.1.74), encoded by GY4MC1_0879 or GY4MC1_1489 or MetaCyc_GHT2_939_MONOMER or MetaCyc_GHT2_1560_MONOMER or MetaCyc_GHT2_1561_MONOMER or MetaCyc_GHT2_1565_MONOMER or MetaCyc_GHT2_1775_MONOMER or MetaCyc_GHT2_2279_MONOMER or MetaCyc_GHT2_2340_MONOMER or MetaCyc_GHT2_2497_MONOMER or MetaCyc_GHT2_2867_MONOMER.
- H(+) + NADH(2-) + 3-oxolauroyl-CoA <-> (S)-3-hydroxylauroyl-CoA + NAD(+) in the intracellular. (S)-3-hydroxydodecanoyl-CoA:NAD+ oxidoreductase (EC 1.1.1.211, 1.1.1.35), encoded by GY4MC1_0494.
- H2O + trans-dodec-2-enoyl-CoA(4-) <-> (S)-3-hydroxylauroyl-CoA in the intracellular. (S)-3-Hydroxydodecanoyl-CoA hydro-lyase (EC 4.2.1.17, 4.2.1.74), encoded by GY4MC1_0879 or GY4MC1_1489.
- H(+) + NADH(2-) + aldehyde <-> NAD(+) + a primary alcohol in the intracellular. primary_alcohol:NAD+ oxidoreductase (EC 1.1.1.1, 1.1.1.71), encoded by GY4MC1_1852 or GY4MC1_3092 or GY4MC1_3718 or GY4MC1_3793 or MetaCyc_GHT2_1834_MONOMER.
- H(+) + NADH(2-) + 3-oxotetradecanoyl-CoA <-> (S)-3-hydroxytetradecanoyl-CoA + NAD(+) in the intracellular. (S)-3-Hydroxytetradecanoyl-CoA:NAD+ oxidoreductase (EC 1.1.1.211, 1.1.1.35), encoded by GY4MC1_0494.
- H2O + trans-tetradec-2-enoyl-CoA <-> (S)-3-hydroxytetradecanoyl-CoA in the intracellular. (S)-3-Hydroxytetradecanoyl-CoA hydro-lyase (EC 4.2.1.17, 4.2.1.74), encoded by GY4MC1_0879 or GY4MC1_1489.
- H2O + aldehyde + NAD(+) <-> 2 H(+) + NADH(2-) + fatty acid anion in the intracellular. Aldehyde:NAD+ oxidoreductase (EC 1.2.1.3, 1.2.1.5), encoded by GY4MC1_0254 or GY4MC1_0573 or GY4MC1_2949 or GY4MC1_3403 or MetaCyc_GHT2_295_MONOMER or MetaCyc_GHT2_615_MONOMER or MetaCyc_GHT2_1552_MONOMER or MetaCyc_GHT2_1562_MONOMER or MetaCyc_GHT2_1950_MONOMER or MetaCyc_GHT2_2241_MONOMER or MetaCyc_GHT2_2282_MONOMER or MetaCyc_GHT2_2286_MONOMER or MetaCyc_GHT2_3026_MONOMER or MetaCyc_GHT2_3503_MONOMER or MetaCyc_GHT2_3505_MONOMER.
- H(+) + NADH(2-) + 3-oxopalmitoyl-CoA(4-) <-> NAD(+) + (S)-3-hydroxypalmitoyl-CoA in the intracellular. (S)-3-Hydroxyhexadecanoyl-CoA:NAD+ oxidoreductase (EC 1.1.1.211, 1.1.1.35), encoded by GY4MC1_0494.
- H2O + (E)-hexadec-2-enoyl-CoA <-> (S)-3-hydroxypalmitoyl-CoA in the intracellular. (S)-3-Hydroxyhexadecanoyl-CoA hydro-lyase (EC 4.2.1.17, 4.2.1.74), encoded by GY4MC1_0879 or GY4MC1_1489.
- H(+) + crotonoyl-CoA(4-) + FADH2 <-> H(+) + butanoyl-CoA + FAD in the intracellular. Butanoyl-CoA:oxygen 2-oxidoreductase (EC 1.3.3.6, 1.3.8.1, 1.3.8.7, 1.3.99.-, 1.3.99.2, 1.3.99.3), encoded by GY4MC1_2869.
- CoA + 3-oxohexanoyl-CoA <-> acetyl-CoA(4-) + butanoyl-CoA in the intracellular. butanoyl-CoA:acetyl-CoA C-butanoyltransferase (EC 2.3.1.155, 2.3.1.16, 2.3.1.9), encoded by GY4MC1_2258 or GY4MC1_3739 or GY4MC1_0495.
- CoA + 3-oxooctanoyl-CoA <-> acetyl-CoA(4-) + hexanoyl-CoA in the intracellular. Hexanoyl-CoA:acetyl-CoA C-acyltransferase (EC 2.3.1.155, 2.3.1.16, 2.3.1.9), encoded by GY4MC1_0495.
- CoA + 3-oxodecanoyl-CoA <-> acetyl-CoA(4-) + octanoyl-CoA(4-) in the intracellular. Octanoyl-CoA:acetyl-CoA C-acyltransferase (EC 2.3.1.155, 2.3.1.16, 2.3.1.9), encoded by GY4MC1_0495.
- CoA + 3-oxolauroyl-CoA <-> acetyl-CoA(4-) + decanoyl-CoA in the intracellular. Decanoyl-CoA:acetyl-CoA C-acyltransferase (EC 2.3.1.155, 2.3.1.16, 2.3.1.9), encoded by GY4MC1_0495.
- CoA + 3-oxotetradecanoyl-CoA <-> acetyl-CoA(4-) + lauroyl-CoA(4-) in the intracellular. Lauroyl-CoA:acetyl-CoA C-acyltransferase (EC 2.3.1.155, 2.3.1.16, 2.3.1.9), encoded by GY4MC1_0495.
- CoA + 3-oxopalmitoyl-CoA(4-) <-> acetyl-CoA(4-) + myristoyl-CoA(4-) in the intracellular. myristoyl-CoA:acetylCoA C-myristoyltransferase (EC 2.3.1.155, 2.3.1.16, 2.3.1.9), encoded by GY4MC1_0495.
- CoA + acetoacetyl-CoA(4-) <-> 2 acetyl-CoA(4-) in the intracellular. Acetyl-CoA:acetyl-CoA C-acetyltransferase (EC 2.3.1.16, 2.3.1.9), encoded by GY4MC1_2258 or GY4MC1_3739.
- H(+) + myristoyl-CoA(4-) + FAD <-> H(+) + FADH2 + trans-tetradec-2-enoyl-CoA in the intracellular. Tetradecanoyl-CoA:(acceptor) 2,3-oxidoreductase (EC 1.3.3.6, 1.3.8.7, 1.3.8.8, 1.3.8.9, 1.3.99.-, 1.3.99.13, 1.3.99.3), encoded by GY4MC1_2869.
- H(+) + lauroyl-CoA(4-) + FAD <-> H(+) + FADH2 + trans-dodec-2-enoyl-CoA(4-) in the intracellular. Lauroyl-CoA:(acceptor) 2,3-oxidoreductase (EC 1.3.3.6, 1.3.8.7, 1.3.8.8, 1.3.99.-, 1.3.99.13, 1.3.99.3), encoded by GY4MC1_2869.
- H(+) + FADH2 + trans-dec-2-enoyl-CoA <-> H(+) + decanoyl-CoA + FAD in the intracellular. Decanoyl-CoA:(acceptor) 2,3-oxidoreductase (EC 1.3.3.6, 1.3.8.7, 1.3.8.8, 1.3.99.-, 1.3.99.13, 1.3.99.3), encoded by GY4MC1_2869.
- H(+) + octanoyl-CoA(4-) + FAD <-> H(+) + FADH2 + trans-oct-2-enoyl-CoA in the intracellular. Octanoyl-CoA:oxygen 2-oxidoreductase (EC 1.3.3.6, 1.3.8.7, 1.3.8.8, 1.3.99.-, 1.3.99.13, 1.3.99.3), encoded by GY4MC1_2869.
- H(+) + FADH2 + trans-hex-2-enoyl-CoA <-> H(+) + hexanoyl-CoA + FAD in the intracellular. Hexanoyl-CoA:(acceptor) 2,3-oxidoreductase (EC 1.3.3.6, 1.3.8.1, 1.3.8.7, 1.3.8.8, 1.3.99.-, 1.3.99.13, 1.3.99.2, 1.3.99.3), encoded by GY4MC1_2869.
- H(+) + palmitoyl-CoA + FAD <-> H(+) + FADH2 + (E)-hexadec-2-enoyl-CoA in the intracellular. Palmitoyl-CoA:oxygen 2-oxidoreductase (EC 1.3.3.6, 1.3.8.7, 1.3.8.8, 1.3.8.9, 1.3.99.-, 1.3.99.13, 1.3.99.3), encoded by GY4MC1_2869.
- diphosphate(3-) + AMP + palmitoyl-CoA <-> palmitate + CoA + ATP in the intracellular. Palmitate:CoA ligase (AMP-forming) (EC 6.2.1.12, 6.2.1.3), encoded by GY4MC1_0877 or GY4MC1_3141.